Pentose phosphate pathway in unclassified Parabacteroides (metagenomic species pangenome msp_0443)
Subsystem of Gut microbiome atlas model msp_0443, a genome-scale metabolic model of unclassified Parabacteroides (metagenomic species pangenome msp_0443). It holds 19 reactions.
The model file names no subsystems; reactions are grouped by the subsystem or pathway that their identifiers have in BiGG, VMH, KEGG or MetaCyc, so a group may be only a fragment of its pathway.

1. ATP:D-ribose 5-phosphotransferase (rxn00772), EC 2.7.1.15
   ATP + D-Ribose → ADP + ribose-5-phosphate  (cytosol)

2. ATP:D-ribose-5-phosphate pyrophosphotransferase (rxn00770), EC 2.7.6.1
   ATP + ribose-5-phosphate → AMP + PRPP  (cytosol)

3. D-Ribose-5-phosphate ketol-isomerase (rxn00777), EC 5.3.1.6
   ribose-5-phosphate ⇌ D-Ribulose5-phosphate  (cytosol)

4. 6-Phospho-D-gluconate:NADP+ 2-oxidoreductase (decarboxylating) (rxn01115), EC 1.1.1.44
   NADP + 6-Phospho-D-gluconate ⇌ NADPH + CO2 + D-Ribulose5-phosphate  (cytosol)

5. D-Ribulose-5-phosphate 3-epimerase (rxn01116), EC 5.1.3.1
   D-Ribulose5-phosphate ⇌ D-Xylulose5-phosphate  (cytosol)

6. D-Ribose 1,5-phosphomutase (rxn00778), EC 5.4.2.2, 5.4.2.7
   Ribose 1-phosphate ⇌ ribose-5-phosphate  (cytosol)

7. 2-Deoxy-D-ribose-5-phosphate acetaldehyde-lyase (rxn00784), EC 4.1.2.4
   deoxyribose-5-phosphate ⇌ Acetaldehyde + Glyceraldehyde3-phosphate  (cytosol)

8. Sedoheptulose-7-phosphate:D-glyceraldehyde-3-phosphate (rxn01200), EC 2.2.1.1
   Glyceraldehyde3-phosphate + Sedoheptulose7-phosphate → ribose-5-phosphate + D-Xylulose5-phosphate  (cytosol)

9. 2-dehydro-3-deoxy-D-gluconate-6-phosphate (rxn03884), EC 4.1.2.14
   2-Keto-3-deoxy-6-phosphogluconate ⇌ Pyruvate + Glyceraldehyde3-phosphate  (cytosol)

10. beta-D-Glucose:NAD+ 1-oxoreductase (rxn01108), EC 1.1.1.47
   NAD + beta-D-Glucose ⇌ NADH + H+ + Gluconolactone  (cytosol)

11. D-Glucono-1,5-lactone lactonohydrolase (rxn01107), EC 3.1.1.17
   H2O + Gluconolactone → H+ + GLCN  (cytosol)

12. ATP:D-Gluconate 6-phosphotransferase (rxn01275), EC 2.7.1.12
   ATP + GLCN → ADP + 6-Phospho-D-gluconate  (cytosol)

13. beta-D-Glucose:NADP+ 1-oxoreductase (rxn01109), EC 1.1.1.47
   NADP + beta-D-Glucose ⇌ NADPH + H+ + Gluconolactone  (cytosol)

14. ATP:2-dehydro-3-deoxy-D-gluconate 6-phosphotransferase (rxn01123), EC 2.7.1.45
   ATP + 2-keto-3-deoxygluconate → ADP + 2-Keto-3-deoxy-6-phosphogluconate  (cytosol)

15. beta-D-Glucose-6-phosphate:NADP+ 1-oxoreductase (rxn01975), EC 1.1.1.49
   NADP + beta-D-Glucose 6-phosphate ⇌ NADPH + H+ + 6-phospho-D-glucono-1-5-lactone  (cytosol)

16. 6-Phospho-D-glucono-1,5-lactone lactonohydrolase (rxn01476), EC 3.1.1.31
   H2O + 6-phospho-D-glucono-1-5-lactone → H+ + 6-Phospho-D-gluconate  (cytosol)

17. Deoxyribokinase (rxn01987), EC 2.7.1.15
   ADP + deoxyribose-5-phosphate ⇌ ATP + Thyminose  (cytosol)

18. D-glucose:ubiquinone oxidoreductase (rxn07122), EC 1.1.5.2
   D-Glucose + Q → Gluconolactone + QH2  (cytosol)

19. glycerate kinase (rxn08647), EC 2.7.1.31
   ATP + Glycerate → ADP + 2-Phospho-D-glycerate  (cytosol)